Photobacterium_phosphoreum_MAG_01__testmultiplegenomes_RAST_fbamodel_SEED_model (TheMEMOLab/SalmonMicrobialGenomeAtlas_SMGA), a genome-scale metabolic model of Photobacterium phosphoreum: subsystems with one or two reactions
The model file names no subsystems; reactions are grouped by the subsystem or pathway that their identifiers have in BiGG, VMH, KEGG or MetaCyc, so a group may be only a fragment of its pathway.

glycerol-3-phosphate to cytochrome bo oxidase electron transfer
1. sn glycerol 3 phosphate ubiquinone 8 oxidoreductase (rxn08556_c0), EC 1.1.5.3, 1.1.99.5
   Glycerol-3-phosphate + Ubiquinone-8 -> Glycerone-phosphate + Ubiquinol-8  (cytosol_0)
   Genes: Photobacterium_phosphoreum_MAG_01__testmultiplegenomes.RAST.CDS.100
2. anaerobic glycerol 3 phosphate dehydrogenase (rxn08558_c0), EC 1.1.5.3, 1.1.99.5
   Glycerol-3-phosphate + 2-Demethylmenaquinone 8 -> Glycerone-phosphate + 2-Demethylmenaquinol 8  (cytosol_0)
   Genes: Photobacterium_phosphoreum_MAG_01__testmultiplegenomes.RAST.CDS.100

(aminomethyl)phosphonate degradation
1. diphosphate phosphohydrolase (rxn00001_c0), EC 3.6.1.1
   H2O + PPi -> 2 Phosphate + H+  (cytosol_0)
   Genes: Photobacterium_phosphoreum_MAG_01__testmultiplegenomes.RAST.CDS.1125

Taurine and hypotaurine metabolism
1. ATP:acetate phosphotransferase (rxn00225_c0), EC 2.7.2.1, 2.7.2.15
   ATP + Acetate <-> ADP + Acetylphosphate  (cytosol_0)
   Genes: Photobacterium_phosphoreum_MAG_01__testmultiplegenomes.RAST.CDS.1322
2. acetyl CoA phosphate acetyltransferase (rxn00173_c0), EC 2.3.1.8
   Phosphate + Acetyl-CoA <-> CoA + Acetylphosphate  (cytosol_0)
   Genes: Photobacterium_phosphoreum_MAG_01__testmultiplegenomes.RAST.CDS.1323

Phenylalanine metabolism
1. acetaldehyde:NAD+ oxidoreductase (CoA-acetylating) (rxn00171_c0), EC 1.2.1.10
   NAD + CoA + Acetaldehyde <-> NADH + Acetyl-CoA + H+  (cytosol_0)
   Genes: Photobacterium_phosphoreum_MAG_01__testmultiplegenomes.RAST.CDS.325
2. (S)-3-hydroxyacyl-CoA:NAD+ oxidoreductase (rxn04750_c0), EC 1.1.1.157, 1.1.1.35
   NAD + 4 H+ + (3S)-3-Hydroxyadipyl-CoA <-> NADH + 3-Oxoadipyl-CoA  (cytosol_0)
   Genes: Photobacterium_phosphoreum_MAG_01__testmultiplegenomes.RAST.CDS.854

glycerol degradation I
1. glycerol transport in/out via diffusion reversible (rxn05581_c0)
   Glycerol [cytosol_0] <-> Glycerol [extracellular_0]
   Genes: Photobacterium_phosphoreum_MAG_01__testmultiplegenomes.RAST.CDS.183

Carbon fixation pathways in prokaryotes
1. propanoyl CoA NADP plus 2 oxidoreductase (rxn00668_c0), EC 1.3.1.-, 1.3.1.84
   NADPH + Acrylyl-CoA <-> NADP + Propionyl-CoA  (cytosol_0)
   Genes: Photobacterium_phosphoreum_MAG_01__testmultiplegenomes.RAST.CDS.856
2. Succinate:(acceptor) oxidoreductase (rxn00288_c0), EC 1.3.99.1
   FAD + Succinate + H+ -> Fumarate + FADH2  (cytosol_0)
   Genes: Photobacterium_phosphoreum_MAG_01__testmultiplegenomes.RAST.CDS.391 or Photobacterium_phosphoreum_MAG_01__testmultiplegenomes.RAST.CDS.392

Galactose metabolism
1. ATP:D-tagatose-6-phosphate 1-phosphotransferase (rxn02314_c0), EC 2.7.1.11, 2.7.1.144, 2.7.1.56
   ATP + D-Tagatose 6-phosphate <-> ADP + H+ + D-Tagatose 1,6-biphosphate  (cytosol_0)
   Genes: Photobacterium_phosphoreum_MAG_01__testmultiplegenomes.RAST.CDS.175
2. Protein-N(pai)-phosphohistidine:sugar N(pai)-phosphotransferase (rxn06934_c0), EC 2.7.1.69
   Dulcose + Protein N-pros-phosphohistidine <-> Galactitol 1-phosphate + Protein histidine  (cytosol_0)
   Genes: Photobacterium_phosphoreum_MAG_01__testmultiplegenomes.RAST.CDS.1133

Nitrogen metabolism
1. carbonate hydro lyase carbon dioxide forming (rxn00102_c0), EC 4.2.1.1
   H+ + H2CO3 <-> H2O + CO2  (cytosol_0)
   Genes: Photobacterium_phosphoreum_MAG_01__testmultiplegenomes.RAST.CDS.1027 or Photobacterium_phosphoreum_MAG_01__testmultiplegenomes.RAST.CDS.387
2. carbamate hydro-lyase (rxn05064_c0), EC 3.5.1.110, 4.2.1.104
   2 H+ + Carbamate -> CO2 + NH3  (cytosol_0)
   Genes: unknown gene

Fructose and mannose metabolism
1. D-Fructose 1-phosphate D-glyceraldehyde-3-phosphate-lyase (rxn01870_c0), EC 4.1.2.13
   D-fructose-1-phosphate <-> Glycerone-phosphate + D-Glyceraldehyde  (cytosol_0)
   Genes: Photobacterium_phosphoreum_MAG_01__testmultiplegenomes.RAST.CDS.330

ATP biosynthesis
1. F1 ATPase (rxn08173_c0), EC 3.6.3.14, 7.1.2.2
   ADP [cytosol_0] + Phosphate [cytosol_0] + 4 H+ [extracellular_0] <-> H2O [cytosol_0] + ATP [cytosol_0] + 3 H+ [cytosol_0]
   Genes: Photobacterium_phosphoreum_MAG_01__testmultiplegenomes.RAST.CDS.889 or Photobacterium_phosphoreum_MAG_01__testmultiplegenomes.RAST.CDS.888 or (Photobacterium_phosphoreum_MAG_01__testmultiplegenomes.RAST.CDS.893 and Photobacterium_phosphoreum_MAG_01__testmultiplegenomes.RAST.CDS.890 and Photobacterium_phosphoreum_MAG_01__testmultiplegenomes.RAST.CDS.894 and Photobacterium_phosphoreum_MAG_01__testmultiplegenomes.RAST.CDS.891 and Photobacterium_phosphoreum_MAG_01__testmultiplegenomes.RAST.CDS.892 and Photobacterium_phosphoreum_MAG_01__testmultiplegenomes.RAST.CDS.886) or Photobacterium_phosphoreum_MAG_01__testmultiplegenomes.RAST.CDS.887

aerobic respiration I (cytochrome c)
1. dihydronicotinamide adenine dinucleotide coenzyme Q reductase (rxn08975_c0), EC 1.6.5.2, 1.6.5.3, 1.6.5.9
   NADH + H+ + Ubiquinone-8 -> NAD + Ubiquinol-8  (cytosol_0)
   Genes: Photobacterium_phosphoreum_MAG_01__testmultiplegenomes.RAST.CDS.843
2. fumarate reductase complex ie FRD involved in anaerobic respiration repressed in aerobic respiration (rxn09272_c0), EC 1.3.5.1, 1.3.99.1
   Succinate + Ubiquinone-8 -> Fumarate + Ubiquinol-8  (cytosol_0)
   Genes: Photobacterium_phosphoreum_MAG_01__testmultiplegenomes.RAST.CDS.389 or (Photobacterium_phosphoreum_MAG_01__testmultiplegenomes.RAST.CDS.392 and Photobacterium_phosphoreum_MAG_01__testmultiplegenomes.RAST.CDS.391) or Photobacterium_phosphoreum_MAG_01__testmultiplegenomes.RAST.CDS.390

sedoheptulose bisphosphate bypass
1. ATP:Sedoheptulose 7-phosphate 1-phosphotransferase (rxn01343_c0), EC 2.7.1.11
   ATP + Sedoheptulose7-phosphate -> ADP + H+ + Sedoheptulose 1,7-bisphosphate  (cytosol_0)
   Genes: Photobacterium_phosphoreum_MAG_01__testmultiplegenomes.RAST.CDS.175

methanogenesis from H2 and CO2
1. rxn46184_c0, EC 1.2.7.12
   H2O + Formyl-methanofurans + 2 Oxidizedferredoxin <-> CO2 + H+ + Methanofurans + 2 Reducedferredoxin  (cytosol_0)
   Genes: Photobacterium_phosphoreum_MAG_01__testmultiplegenomes.RAST.CDS.64

S-adenosyl-L-methionine cycle I
1. S ribosylhomocysteine lyase (rxn05958_c0), EC 4.4.1.21
   S-Ribosylhomocysteine -> Homocysteine + 4-5-dihydroxy-2-3-pentanedione  (cytosol_0)
   Genes: Photobacterium_phosphoreum_MAG_01__testmultiplegenomes.RAST.CDS.1286

Lipid A-core biosynthesis (E. coli K-12)
1. heptosyltransferase I (LPS core synthesis) (rxn08710_c0), EC 2.4.-.-
   3 H+ + kdo2-lipid a + ADP-L-glycero-D-manno-heptose <-> ADP + heptosyl-kdo2-lipidA  (cytosol_0)
   Genes: Photobacterium_phosphoreum_MAG_01__testmultiplegenomes.RAST.CDS.149
2. heptosyltransferase II (LPS core synthesis) (rxn08711_c0), EC 2.-.-.-
   ADP-L-glycero-D-manno-heptose + heptosyl-kdo2-lipidA -> ADP + heptosyl-heptosyl-kdo2-lipidA  (cytosol_0)
   Genes: unknown gene

Inositol phosphate metabolism
1. 1D myo Inositol 1 phosphate phosphohydrolase (rxn00881_c0), EC 3.1.3.25
   H2O + Inositol 1-phosphate -> Phosphate + L-Inositol  (cytosol_0)
   Genes: Photobacterium_phosphoreum_MAG_01__testmultiplegenomes.RAST.CDS.51
2. 1D myo Inositol 4 phosphate phosphohydrolase (rxn00882_c0), EC 3.1.3.25
   H2O + Inositol 4-phosphate -> Phosphate + L-Inositol  (cytosol_0)
   Genes: Photobacterium_phosphoreum_MAG_01__testmultiplegenomes.RAST.CDS.51

Cyanoamino acid metabolism
1. (5-Glutamyl)-peptide:amino-acid 5-glutamyltransferase (rxn02791_c0), EC 2.3.2.2
   L-Glutamate + L-3-Cyanoalanine <-> H2O + gamma-Glutamyl-beta-cyanoalanine  (cytosol_0)
   Genes: Photobacterium_phosphoreum_MAG_01__testmultiplegenomes.RAST.CDS.974

L-lysine biosynthesis I
1. L Aspartate 4 semialdehyde hydro lyase adding pyruvate and cyclizing (rxn01644_c0), EC 4.2.1.52
   Pyruvate + L-Aspartate4-semialdehyde -> 2 H2O + H+ + Dihydrodipicolinate  (cytosol_0)
   Genes: Photobacterium_phosphoreum_MAG_01__testmultiplegenomes.RAST.CDS.653

superpathway of phospholipid biosynthesis I (bacteria)
1. acyl CoA sn glycerol 3 phosphate 1 O acyltransferase (rxn10204_c0), EC 2.3.1.15
   Glycerol-3-phosphate + strcoa -> CoA + 1-octadecanoyl-sn-glycerol 3-phosphate  (cytosol_0)
   Genes: Photobacterium_phosphoreum_MAG_01__testmultiplegenomes.RAST.CDS.104

rubber biosynthesis
1. Farnesyl diphosphate Isopentenyl diphosphate farnesyl cistransferase (rxn03843_c0), EC 2.5.1.-
   Isopentenyldiphosphate + Farnesyldiphosphate -> PPi + H+ + trans,trans,cis-Geranylgeranyl diphosphate  (cytosol_0)
   Genes: Photobacterium_phosphoreum_MAG_01__testmultiplegenomes.RAST.CDS.522

formaldehyde oxidation II (glutathione-dependent)
1. S-(hydroxymethyl)glutathione:NADP+ oxidoreductase (rxn04938_c0), EC 1.1.1.284
   NADP + S-(Hydroxymethyl)glutathione <-> NADPH + H+ + S-Formylglutathione  (cytosol_0)
   Genes: Photobacterium_phosphoreum_MAG_01__testmultiplegenomes.RAST.CDS.749

adenosylcobalamin biosynthesis II (aerobic)
1. S-adenosyl-L-methionine:uroporphyrinogen-III C-methyltransferase (rxn05005_c0), EC 2.1.1.107
   S-Adenosyl-L-methionine + UroporphyrinogenIII <-> S-Adenosyl-homocysteine + H+ + Precorrin 1  (cytosol_0)
   Genes: Photobacterium_phosphoreum_MAG_01__testmultiplegenomes.RAST.CDS.270
2. S-adenosyl-L-methionine:precorrin-1 C-methyltransferase (rxn05006_c0), EC 2.1.1.107
   S-Adenosyl-L-methionine + Precorrin 1 <-> S-Adenosyl-homocysteine + Precorrin 2  (cytosol_0)
   Genes: Photobacterium_phosphoreum_MAG_01__testmultiplegenomes.RAST.CDS.270

D-Alanine metabolism
1. alanine racemase (rxn00283_c0), EC 5.1.1.1
   L-Alanine <-> D-Alanine  (cytosol_0)
   Genes: Photobacterium_phosphoreum_MAG_01__testmultiplegenomes.RAST.CDS.302

Butanoate metabolism
1. Acetoacetate:CoA ligase (AMP-forming) (rxn00988_c0), EC 6.2.1.16
   ATP + CoA + Acetoacetate -> PPi + AMP + H+ + Acetoacetyl-CoA  (cytosol_0)
   Genes: Photobacterium_phosphoreum_MAG_01__testmultiplegenomes.RAST.CDS.1089

Tryptophan metabolism
1. rxn02989 (rxn02989_c0)
   2-Amino-3-carboxymuconate semialdehyde -> H2O + Quinolinate  (cytosol_0)
   Genes: unknown gene

ophiobolin F biosynthesis
1. geranylgeranyl diphosphate isopentenyl diphosphate transtransferase (rxn05287_c0), EC 2.5.1.81
   Isopentenyldiphosphate + Geranylgeranyl diphosphate -> PPi + H+ + pendp  (cytosol_0)
   Genes: Photobacterium_phosphoreum_MAG_01__testmultiplegenomes.RAST.CDS.1118

Selenocompound metabolism
1. ATP:selenide, water phosphotransferase (rxn02569_c0), EC 2.7.9.3
   H2O + ATP + Selenide -> Phosphate + AMP + 2 H+ + Selenophosphate  (cytosol_0)
   Genes: Photobacterium_phosphoreum_MAG_01__testmultiplegenomes.RAST.CDS.554

long-chain fatty acid activation
1. acyl coenzyme A ligase (rxn09449_c0), EC 6.2.1.3
   ATP + CoA + ocdca -> PPi + AMP + H+ + strcoa  (cytosol_0)
   Genes: Photobacterium_phosphoreum_MAG_01__testmultiplegenomes.RAST.CDS.1089
2. acyl coenzyme A ligase (rxn05736_c0), EC 6.2.1.3
   ATP + CoA + Myristic acid -> PPi + AMP + H+ + Myristoyl-CoA  (cytosol_0)
   Genes: Photobacterium_phosphoreum_MAG_01__testmultiplegenomes.RAST.CDS.1089

9-decynoate biosynthesis
1. acyl-[acyl-carrier-protein] synthetase  (n-C10:0) (rxn08021_c0), EC 6.2.1.20
   ATP + Decanoate + ACP -> PPi + AMP + H+ + Decanoyl-ACP  (cytosol_0)
   Genes: Photobacterium_phosphoreum_MAG_01__testmultiplegenomes.RAST.CDS.585

beta-Alanine metabolism
1. Pantoate beta alanine ligase AMP forming (rxn01791_c0), EC 6.3.2.1
   ATP + beta-Alanine + Pantoate -> PPi + AMP + 2 H+ + PAN  (cytosol_0)
   Genes: Photobacterium_phosphoreum_MAG_01__testmultiplegenomes.RAST.CDS.1024

thiamine diphosphate biosynthesis I (E. coli)
1. thiamin phosphate synthase (rxn23043_c0), EC 2.5.1.3
   2 H+ + 4-Amino-2-methyl-5-diphosphomethylpyrimidine + (2R,5Z)-4-methyl-5-[2-(phosphonatooxy)ethylidene]-2,5-dihydro-1,3-thiazole-2-carboxylate -> CO2 + PPi + Thiamine phosphate  (cytosol_0)
   Genes: Photobacterium_phosphoreum_MAG_01__testmultiplegenomes.RAST.CDS.1011

biotin biosynthesis I
1. RXN-11481 (rxn21862_c0), EC 4.2.1.59
   3-hydroxypimeloyl-ACP-methyl-esters -> H2O + Enoylpimeloyl-ACP-methyl-esters  (cytosol_0)
   Genes: Photobacterium_phosphoreum_MAG_01__testmultiplegenomes.RAST.CDS.529
2. RXN-11477 (rxn21858_c0), EC 4.2.1.59
   3-Hydroxyglutaryl-ACP-methyl-ester -> H2O + Enoylglutaryl-ACP-methyl-esters  (cytosol_0)
   Genes: Photobacterium_phosphoreum_MAG_01__testmultiplegenomes.RAST.CDS.529

thiazole biosynthesis II (aerobic bacteria)
1. ATP:[ThiS] adenylyltransferase (rxn25839_c0), EC 2.7.7.73, 2.7.7.M15
   PPi + Adenylated-ThiS-Proteins -> ATP + C-terminal Gly-Gly residue  (cytosol_0)
   Genes: Photobacterium_phosphoreum_MAG_01__testmultiplegenomes.RAST.CDS.1010
2. thiazole synthase (rxn27289_c0), EC 2.8.1.10
   2 H2O + H+ + (2R,5Z)-4-methyl-5-[2-(phosphonatooxy)ethylidene]-2,5-dihydro-1,3-thiazole-2-carboxylate + C-terminal Gly-Gly residue -> 1-deoxy-D-xylulose5-phosphate + Iminoglycine + C-terminal Gly-NH-CH(2)-C(O)SH residue  (cytosol_0)
   Genes: Photobacterium_phosphoreum_MAG_01__testmultiplegenomes.RAST.CDS.1008

L-lysine degradation VII
1. RXN-8243 (rxn24718_c0)
   H2O2 + 2-Oxo-6-aminocaproate -> H2O + CO2 + 5-Aminopentanoate  (cytosol_0)
   Genes: unknown gene

prenylated FMNH2 biosynthesis
1. rxn46694_c0, EC 2.5.1.129
   FMNH2 + DMAP <-> Phosphate + 3,3,4,5-tetramethyl-7-[(2S,3S,4R)-2,3,4-trihydroxy-5-(phosphonatooxy)pentyl]-2,3-dihydro-1H,7H-naphtho[1,8-fg]pteridine-9,11(8H,10H)-dione  (cytosol_0)
   Genes: Photobacterium_phosphoreum_MAG_01__testmultiplegenomes.RAST.CDS.1122

thiazole biosynthesis I (facultative anaerobic bacteria)
1. rxn42709_c0, EC 4.1.99.19
   NADPH + S-Adenosyl-L-methionine + L-Tyrosine <-> NADP + L-Methionine + p-Cresol + 5'-Deoxyadenosine + Iminoglycine  (cytosol_0)
   Genes: Photobacterium_phosphoreum_MAG_01__testmultiplegenomes.RAST.CDS.1007

pyruvate fermentation to acetate and lactate I
1. pyruvate:NAD+ 2-oxidoreductase (CoA-acetylating) (rxn00154_c0), EC 1.2.1.-, 1.2.1.M10, 1.2.4.1
   NAD + CoA + Pyruvate -> NADH + CO2 + Acetyl-CoA  (cytosol_0)
   Genes: Photobacterium_phosphoreum_MAG_01__testmultiplegenomes.RAST.CDS.1179 or Photobacterium_phosphoreum_MAG_01__testmultiplegenomes.RAST.CDS.1040 or (Photobacterium_phosphoreum_MAG_01__testmultiplegenomes.RAST.CDS.1180 or Photobacterium_phosphoreum_MAG_01__testmultiplegenomes.RAST.CDS.1041)

methylerythritol phosphate pathway I
1. rxn43581_c0, EC 1.17.7.3
   H2O + 1-Hydroxy-2-methyl-2-butenyl 4-diphosphate + Oxidized-flavodoxins <-> 2 H+ + 2-C-methyl-D-erythritol2-4-cyclodiphosphate + Reduced-flavodoxins  (cytosol_0)
   Genes: Photobacterium_phosphoreum_MAG_01__testmultiplegenomes.RAST.CDS.34

lipoate biosynthesis and incorporation III (Bacillus)
1. octanoyl:GcvH transferase (rxn23336_c0), EC 2.3.1.181
   Octanoyl-ACP + Gcv-H <-> H+ + ACP + N(6)-octanoyl-L-lysine residue  (cytosol_0)
   Genes: Photobacterium_phosphoreum_MAG_01__testmultiplegenomes.RAST.CDS.656

iron reduction and absorption
1. Fe2 plus NAD plus oxidoreductase (rxn00068_c0), EC 1.16.1.7
   NAD + 2 Fe2+ + H+ <-> 2 fe3 + NADH  (cytosol_0)
   Genes: unknown gene

Pentose and glucuronate interconversions
1. UTP:alpha-D-glucose-1-phosphate uridylyltransferase (rxn00213_c0), EC 2.7.7.9
   UTP + Glucose-1-phosphate -> UDP-glucose + PPi  (cytosol_0)
   Genes: unknown gene

superpathway of (Kdo)2-lipid A biosynthesis
1. D arabinose 5 phosphate aldose ketose isomerase (rxn01117_c0), EC 5.3.1.13
   D-Ribulose5-phosphate -> D-Arabinose5-phosphate  (cytosol_0)
   Genes: unknown gene